Glycerophospholipid metabolism in Caldicellulosiruptor obsidiansis (strain ATCC BAA-2073 / strain OB47)
Subsystem of Path2Models BMID000000142014, a genome-scale metabolic model of Caldicellulosiruptor obsidiansis (strain ATCC BAA-2073 / strain OB47). It holds 11 reactions and 14 genes.
The model assigns no subsystems; reactions are grouped by the KEGG pathway of their KEGG reaction, so a group may be only a fragment of its pathway. Arrows are two-way because the pipeline did not curate directions.

1. CDP-diacylglycerol:sn-glycerol-3-phosphate 3-phosphatidyltransferase (MNXR1099_i), EC 2.7.8.5
   H(+) + CMP + 3-(3-sn-phosphatidyl)-sn-glycerol 1-phosphate ⇌ a CDP-diacylglycerol + sn-glycerol 3-phosphate(2-)  (intracellular)
   Genes: COB47_1095 or COB47_1529 or MetaCyc_GH1S_1132_MONOMER or MetaCyc_GH1S_1568_MONOMER

2. CTP:phosphatidate cytidyltransferase (MNXR5890_i), EC 2.7.7.41
   H(+) + diphosphate(3-) + a CDP-diacylglycerol ⇌ H(+) + a 1,2-diacylglycerol-3-phosphate + CTP(3-)  (intracellular)
   Genes: COB47_1624 or MetaCyc_GH1S_1663_MONOMER

3. acyl-CoA:1-acyl-sn-glycerol-3-phosphate 2-O-acyltransferase (MNXR7806_i), EC 2.3.1.51
   a 1,2-diacylglycerol-3-phosphate + CoA ⇌ 1-acyl-sn-glycerol 3-phosphate + acyl-CoA  (intracellular)
   Genes: COB47_1231 or MetaCyc_GH1S_1268_MONOMER

4. acyl-CoA:sn-glycerol-3-phosphate 1-O-acyltransferase (MNXR6027_i), EC 2.3.1.15
   CoA + 1-acyl-sn-glycerol 3-phosphate ⇌ acyl-CoA + sn-glycerol 3-phosphate(2-)  (intracellular)
   Genes: COB47_0683 or COB47_1379 or MetaCyc_GH1S_694_MONOMER

5. sn-Glycerol-3-phosphate:(acceptor) 2-oxidoreductase (MNXR55514_i), EC 1.1.5.3, 1.1.99.5
   H(+) + sn-glycerol 3-phosphate(2-) + FAD ⇌ H(+) + FADH2 + glycerone phosphate  (intracellular)
   Genes: COB47_1561

6. sn-Glycerol-3-phosphate:NADP+ 2-oxidoreductase (MNXR2439_i), EC 1.1.1.261, 1.1.1.94
   H(+) + NADPH + glycerone phosphate ⇌ NADP(+) + sn-glycerol 3-phosphate(2-)  (intracellular)

7. Phosphatidylglycerophosphate phosphohydrolase (MNXR56093_i), EC 3.1.3.27
   H2O + 3-(3-sn-phosphatidyl)-sn-glycerol 1-phosphate ⇌ sn-glycerol 3-phosphate(2-) + phosphate  (intracellular)

8. CTP:sn-glycerol-3-phosphate cytidylyltransferase (MNXR2434_i), EC 2.7.7.39
   H(+) + diphosphate(3-) + CDP-glycerol(2-) ⇌ H(+) + CTP(3-) + sn-glycerol 3-phosphate(2-)  (intracellular)

9. CTP:1,2-diacyl-sn-glycerol 3-phosphotransferase (MNXR61271_i), EC 2.7.1.174
   H(+) + a 1,2-diacylglycerol-3-phosphate + CDP ⇌ 1,2-diacyl-sn-glycerol + CTP(3-)  (intracellular)
   Genes: COB47_1282

10. ATP:1,2-diacylglycerol 3-phosphotransferase (MNXR1417_i), EC 2.7.1.107
   H(+) + a 1,2-diacylglycerol-3-phosphate + ADP ⇌ ATP + 1,2-diacyl-sn-glycerol  (intracellular)
   Genes: COB47_1282 or MetaCyc_GH1S_1319_MONOMER

11. 1,2-diacyl-sn-glycerol 3-phosphate phosphohydrolase (MNXR4097_i), EC 3.1.3.4, 3.1.3.81
   1,2-diacyl-sn-glycerol + phosphate ⇌ a 1,2-diacylglycerol-3-phosphate + H2O  (intracellular)
   Genes: COB47_1282